Tetrahydrofolate biosynthesis in Candidatus Enterococcus testudinis

Class: Cofactor biosynthesis. Proteins placed by automatic annotation (unreviewed entries).

Sub-pathway: 2-amino-4-hydroxy-6-hydroxymethyl-7,8-dihydropteridine diphosphate from 7,8-dihydroneopterin triphosphate
Step 3 of 4: dihydroneopterin aldolase (EC 4.1.2.25). Genes: A5886_001729 (A0A242A7E2)
  7,8-dihydroneopterin = 6-hydroxymethyl-7,8-dihydropterin + glycolaldehyde [RHEA:10540]
Step 4 of 4: 2-amino-4-hydroxy-6-hydroxymethyldihydropteridine diphosphokinase (EC 2.7.6.3). Genes: A5886_001728 (A0A242A6Y7)
  6-hydroxymethyl-7,8-dihydropterin + ATP = (7,8-dihydropterin-6-yl)methyl diphosphate + AMP + H(+) [RHEA:11412]

Sub-pathway: 5,6,7,8-tetrahydrofolate from 7,8-dihydrofolate
Step 1 of 1: dihydrofolate reductase (EC 1.5.1.3). Genes: A5886_002031 (A0A242A7M5)
  (6S)-5,6,7,8-tetrahydrofolate + NADP(+) = 7,8-dihydrofolate + NADPH + H(+) [RHEA:15009]
